Carbohydrate metabolism > starch metabolism > biosynthesis > plastidial phosphoglucose isomerase
Ananas comosus, MapMan bin assignment (PLAZA 5.0)

Identifier: 3.2.2.1
Parent bin: Carbohydrate metabolism > starch metabolism > biosynthesis

Genes assigned to this bin (2):
- Aco002744
- LOC109711225 (glucose-6-phosphate isomerase 1, chloroplastic)
